Valine, leucine and isoleucine biosynthesis - Glutamicibacter protophormiae
KEGG pathway gpr00290
Organism: Glutamicibacter protophormiae (Prokaryotes > Bacteria > Actinomycetota > Glutamicibacter)
Derived from the reference map by orthology, which does not show that the pathway is active here.
Only part of this genome's gene assignments is listed here.
Class: Metabolism > Amino acid metabolism

[Valine/isoleucine biosynthesis, pyruvate => valine / 2-oxobutanoate => isoleucine (module M00019, complete in this genome)]
1. Pyruvate => (S)-2-Acetolactate. (S)-2-Acetolactate + CO2 <=> 2 Pyruvate (R00226, EC 2.2.1.6). Catalysed by acetolactate synthase I/II/III large subunit: JQN66_01235, JQN66_03205, JQN66_07105; acetolactate synthase I/III small subunit: ilvN (JQN66_07110).
2. (S)-2-Acetolactate <=> 3-Hydroxy-3-methyl-2-oxobutanoic acid (R05071, EC 1.1.1.86). Catalysed by ketol-acid reductoisomerase: ilvC (JQN66_07115).
3. 3-Hydroxy-3-methyl-2-oxobutanoic acid <=> (R)-2,3-Dihydroxy-3-methylbutanoate. (R)-2,3-Dihydroxy-3-methylbutanoate + NADP+ <=> 3-Hydroxy-3-methyl-2-oxobutanoic acid + NADPH + H+ (R04440, EC 1.1.1.86). Catalysed by ketol-acid reductoisomerase: ilvC.
* Alternative to steps 2-3: (S)-2-Acetolactate => (R)-2,3-Dihydroxy-3-methylbutanoate. (R)-2,3-Dihydroxy-3-methylbutanoate + NADP+ <=> (S)-2-Acetolactate + NADPH + H+ (R04439, EC 1.1.1.86). Catalysed by ketol-acid reductoisomerase: ilvC.
4. (R)-2,3-Dihydroxy-3-methylbutanoate => 3-Methyl-2-oxobutanoic acid. (R)-2,3-Dihydroxy-3-methylbutanoate <=> 3-Methyl-2-oxobutanoic acid + H2O (R04441, EC 4.2.1.9). Catalysed by dihydroxy-acid dehydratase: ilvD (JQN66_06875), ilvD (JQN66_07100).
5. 3-Methyl-2-oxobutanoic acid => L-Valine. L-Valine + 2-Oxoglutarate <=> 3-Methyl-2-oxobutanoic acid + L-Glutamate (R01214, EC 2.6.1.42). Catalysed by branched-chain amino acid aminotransferase: JQN66_07370.
6. New starting compound: 2-Oxobutanoate => (S)-2-Aceto-2-hydroxybutanoate. Pyruvate + 2-Oxobutanoate <=> (S)-2-Aceto-2-hydroxybutanoate + CO2 (R08648, EC 2.2.1.6). Catalysed by acetolactate synthase I/II/III large subunit: JQN66_01235, JQN66_03205, JQN66_07105; acetolactate synthase I/III small subunit: ilvN.
7. (S)-2-Aceto-2-hydroxybutanoate <=> (R)-3-Hydroxy-3-methyl-2-oxopentanoate (R05069, EC 1.1.1.86). Catalysed by ketol-acid reductoisomerase: ilvC.
8. (R)-3-Hydroxy-3-methyl-2-oxopentanoate <=> (R)-2,3-Dihydroxy-3-methylpentanoate. (R)-2,3-Dihydroxy-3-methylpentanoate + NADP+ <=> (R)-3-Hydroxy-3-methyl-2-oxopentanoate + NADPH + H+ (R05068, EC 1.1.1.86). Catalysed by ketol-acid reductoisomerase: ilvC.
9. (R)-2,3-Dihydroxy-3-methylpentanoate => (S)-3-Methyl-2-oxopentanoic acid. (R)-2,3-Dihydroxy-3-methylpentanoate <=> (S)-3-Methyl-2-oxopentanoic acid + H2O (R05070, EC 4.2.1.9). Catalysed by dihydroxy-acid dehydratase: ilvD.
10. (S)-3-Methyl-2-oxopentanoic acid => L-Isoleucine. L-Isoleucine + 2-Oxoglutarate <=> (S)-3-Methyl-2-oxopentanoic acid + L-Glutamate (R02199, EC 2.6.1.42). Catalysed by branched-chain amino acid aminotransferase: JQN66_07370.

[Leucine biosynthesis, 2-oxoisovalerate => 2-oxoisocaproate (module M00432, complete in this genome)]
1. 3-Methyl-2-oxobutanoic acid + Acetyl-CoA => alpha-Isopropylmalate. alpha-Isopropylmalate + CoA <=> Acetyl-CoA + 3-Methyl-2-oxobutanoic acid + H2O (R01213, EC 2.3.3.13). Catalysed by 2-isopropylmalate synthase: leuA (JQN66_08605).
2. alpha-Isopropylmalate <=> (2R,3S)-3-Isopropylmalate. alpha-Isopropylmalate <=> 2-Isopropylmaleate + H2O (R03968, EC 4.2.1.33). Catalysed by 3-isopropylmalate/(R)-2-methylmalate dehydratase large subunit: leuC (JQN66_07430); 3-isopropylmalate/(R)-2-methylmalate dehydratase small subunit: leuD (JQN66_07435). Then: (2R,3S)-3-Isopropylmalate <=> 2-Isopropylmaleate + H2O (R04001, EC 4.2.1.33). Catalysed by 3-isopropylmalate/(R)-2-methylmalate dehydratase large subunit: leuC; 3-isopropylmalate/(R)-2-methylmalate dehydratase small subunit: leuD.
3. (2R,3S)-3-Isopropylmalate => 4-Methyl-2-oxopentanoate. (2R,3S)-3-Isopropylmalate + NAD+ <=> (2S)-2-Isopropyl-3-oxosuccinate + NADH + H+ (R04426, EC 1.1.1.85). Catalysed by 3-isopropylmalate dehydrogenase: JQN66_07365. Then: 4-Methyl-2-oxopentanoate + CO2 <=> (2S)-2-Isopropyl-3-oxosuccinate (R01652). Non-enzymatic.

[Isoleucine biosynthesis, pyruvate => 2-oxobutanoate (module M00535, partly present)]
1. Pyruvate => (R)-2-Methylmalate. Reaction R07399.
2. (R)-2-Methylmalate => 2-Methylmaleate. (R)-2-Methylmalate <=> 2-Methylmaleate + H2O (R03896, EC 4.2.1.35). Catalysed by 3-isopropylmalate/(R)-2-methylmalate dehydratase large subunit: leuC; 3-isopropylmalate/(R)-2-methylmalate dehydratase small subunit: leuD.
3. 2-Methylmaleate => D-erythro-3-Methylmalate. 2-Methylmaleate + H2O <=> D-erythro-3-Methylmalate (R03898, EC 4.2.1.35). Catalysed by 3-isopropylmalate/(R)-2-methylmalate dehydratase large subunit: leuC; 3-isopropylmalate/(R)-2-methylmalate dehydratase small subunit: leuD.
4. D-erythro-3-Methylmalate => 2-Oxobutanoate. 2-Oxobutanoate + CO2 + NADH + H+ <=> D-erythro-3-Methylmalate + NAD+ (R00994, EC 1.1.1.85). Catalysed by 3-isopropylmalate dehydrogenase: JQN66_07365.

[Further reactions]
* L-Threonine => 2-Oxobutanoate. L-Threonine <=> 2-Oxobutanoate + Ammonia (R00996, EC 4.3.1.19). Catalysed by threonine dehydratase: JQN66_03940.
* 3-Methyl-2-oxobutanoic acid <=> L-Valine. L-Valine + Pyruvate <=> 3-Methyl-2-oxobutanoic acid + L-Alanine (R01215, EC 2.6.1.66). Catalysed by alanine-synthesizing transaminase: JQN66_11670.
* L-Leucine <=> 4-Methyl-2-oxopentanoate. L-Leucine + 2-Oxoglutarate <=> 4-Methyl-2-oxopentanoate + L-Glutamate (R01090, EC 2.6.1.42). Catalysed by branched-chain amino acid aminotransferase: JQN66_07370.

[Modules complete in this genome]
* Valine/isoleucine biosynthesis, pyruvate => valine / 2-oxobutanoate => isoleucine (M00019)
* Isoleucine biosynthesis, threonine => 2-oxobutanoate => isoleucine (M00570)
* Leucine biosynthesis, 2-oxoisovalerate => 2-oxoisocaproate (M00432)
